# Amino acid metabolism > degradation > branched-chain amino acid > leucine

Organism: Tarenaya hassleriana
Source: MapMan bin assignment (PLAZA 5.0)

Amino acid metabolism > degradation > branched-chain amino acid > leucine > methylcrotonoyl-CoA carboxylase heterodimer (2):
THA.LOC104801245, THA.LOC104807265

Amino acid metabolism > degradation > branched-chain amino acid > leucine > hydroxymethylglutaryl-CoA lyase (2):
THA.LOC104800457, THA.LOC104816941

Amino acid metabolism > degradation > branched-chain amino acid > leucine > methylglutaconyl-CoA hydratase (1):
- THA.LOC104807916

Identifier: 4.2.7.5
Parent bin: Amino acid metabolism > degradation > branched-chain amino acid
Child terms with annotated genes: Amino acid metabolism > degradation > branched-chain amino acid > leucine > methylcrotonoyl-CoA carboxylase heterodimer (2); Amino acid metabolism > degradation > branched-chain amino acid > leucine > hydroxymethylglutaryl-CoA lyase (2); Amino acid metabolism > degradation > branched-chain amino acid > leucine > methylglutaconyl-CoA hydratase (1)
